Organism: Chlorocebus sabaeus
Source: Rat Genome Database Pathway Ontology annotations
Evidence codes: ISO sequence orthology

Genes annotated directly (35):
- CNOT9 (CCR4-NOT transcription complex subunit 9): ISO PMID:23337855
- PABPC1 (poly(A) binding protein cytoplasmic 1): ISO PMID:23337855
- CNOT6 (CCR4-NOT transcription complex subunit 6): ISO PMID:23337855
- CNOT8 (CCR4-NOT transcription complex subunit 8): ISO PMID:23337855
- DDX6 (DEAD-box helicase 6): ISO PMID:24352420
- DROSHA (drosha ribonuclease III): ISO PMID:20661255
- TNRC6B (trinucleotide repeat containing adaptor 6B): ISO PMID:20484662
- CNOT10 (CCR4-NOT transcription complex subunit 10): ISO PMID:23337855
- CNOT6L (CCR4-NOT transcription complex subunit 6 like): ISO PMID:23337855
- ADAR (adenosine deaminase RNA specific): ISO PMID:22001383
- CNOT1 (CCR4-NOT transcription complex subunit 1): ISO PMID:23337855
- CNOT3 (CCR4-NOT transcription complex subunit 3): ISO PMID:23337855
- ADARB1 (adenosine deaminase RNA specific B1): ISO PMID:22001383
- TNRC6C (trinucleotide repeat containing adaptor 6C): ISO PMID:20484662
- PAN2 (poly(A) specific ribonuclease subunit PAN2): ISO PMID:23337855
- TARBP2 (TARBP2 subunit of RISC loading complex): ISO PMID:20661255
- CNOT7 (CCR4-NOT transcription complex subunit 7): ISO PMID:23337855
- CNOT2 (CCR4-NOT transcription complex subunit 2): ISO PMID:23337855
- EDC3 (enhancer of mRNA decapping 3): ISO PMID:24352420
- PATL1 (PAT1 homolog 1, processing body mRNA decay factor): ISO PMID:24352420
- RAN (RAN, member RAS oncogene family): ISO PMID:19965479
- AGO2 (argonaute RISC catalytic component 2): ISO PMID:20484662
- PAN3 (poly(A) specific ribonuclease subunit PAN3): ISO PMID:23337855
- TUT4 (terminal uridylyl transferase 4): ISO PMID:23622238
- DGCR8 (DGCR8 microprocessor complex subunit): ISO PMID:20661255
- XPO5 (exportin 5): ISO PMID:19965479
- AGO3 (argonaute RISC catalytic component 3): ISO PMID:20484662
- DCP2 (decapping mRNA 2): ISO PMID:24352420
- TUT7 (terminal uridylyl transferase 7): ISO PMID:23622238
- DICER1 (dicer 1, ribonuclease III): ISO PMID:20661255
- LOC103225126 (argonaute RISC component 4): ISO PMID:20484662
- TNRC6A (trinucleotide repeat containing adaptor 6A): ISO PMID:20484662
- LOC103225124 (argonaute RISC component 1): ISO PMID:20484662
- EDC4 (enhancer of mRNA decapping 4): ISO PMID:24352420
- DCP1B (decapping mRNA 1B): ISO PMID:24352420

Pathway: microRNA pathway
MicroRNAs (miRNAs) are a large family of small RNAs involved in the post-transcriptional regulation of gene expression. The biogenesis and function of miRNA is subject to complex control. Deregulation of miRNA expression has been linked to many diseases including cancer.
Identifier: PW:0000808
Parent terms: is a small non-coding RNA pathway
